Bacterial chemotaxis - Trichothermofontia sichuanensis
KEGG pathway tsz02030
Organism: Trichothermofontia sichuanensis (Prokaryotes > Bacteria > Cyanobacteriota > Trichothermofontia)
Genes are placed on KEGG's reference pathway by orthology. The organism may not use every step.
Class: Cellular Processes > Cell motility

Interactions and regulation (reference wiring, genes placed by orthology):
- Key: -> activation, -| inhibition, => induced expression, =| repressed expression, --- binding, -+- dissociation, ..> indirect effect, -/- lost interaction, ... state change.
- OOK60_09950 [cheA] -> cheB (phosphorylation)
- cheB -> OOK60_16895 [mcp] (demethylation, inhibition)
- OOK60_16895 [mcp] -> the complex of OOK60_01295 [cheW] + OOK60_09950 [cheA]

Genes:
- OOK60_16895: methyl-accepting chemotaxis protein [K03406]
- OOK60_09950: hybrid sensor histidine kinase/response regulator [K03407; EC 2.7.13.3]
- OOK60_01295: chemotaxis protein CheW [K03408]
- cheB (OOK60_01645): chemotaxis-specific protein-glutamate methyltransferase CheB [K03412; EC 3.1.1.61, 3.5.1.44]
